XMP biosynthesis via salvage pathway in Halomonas urmiana

Class: Purine metabolism. Proteins placed by automatic annotation (unreviewed entries).

Sub-pathway: XMP from xanthine
Step 1 of 1: xanthine phosphoribosyltransferase (EC 2.4.2.22); hypoxanthine phosphoribosyltransferase (EC 2.4.2.8). Genes: gpt (FEI13_15600, A0A5R8MCX9)
  XMP + diphosphate = xanthine + 5-phospho-alpha-D-ribose 1-diphosphate [RHEA:10800]
  IMP + diphosphate = hypoxanthine + 5-phospho-alpha-D-ribose 1-diphosphate [RHEA:17973]
  GMP + diphosphate = guanine + 5-phospho-alpha-D-ribose 1-diphosphate [RHEA:25424]
